Organism: Eucalyptus grandis
Source: MapMan bin assignment (PLAZA 5.0)

Genes assigned to this bin (5):
- LOC104456998 (cyclin-P3-1)
- LOC104432330 (cyclin-P3-1)
- LOC104444453 (cyclin-U2-2)
- LOC104444419 (cyclin-U4-1)
- LOC104424811 (cyclin-U1-1)

MapMan bin: Cell cycle organisation > cell cycle control > cyclin-dependent regulation > cyclin activities > cyclin (CYCP)
Identifier: 13.1.1.1.7
Parent bin: Cell cycle organisation > cell cycle control > cyclin-dependent regulation > cyclin activities
